Pathway: Thyroid hormone signaling pathway - Antechinus flavipes (yellow-footed antechinus)
KEGG pathway afz04919
Organism: Antechinus flavipes (yellow-footed antechinus) (Eukaryotes > Animals > Mammals > other Metatheria)
Derived from the reference map by orthology, which does not show that the pathway is active here.
Class: Organismal Systems > Endocrine system

Interactions and regulation (reference wiring, genes placed by orthology):
* Key: -> activation, -| inhibition, => induced expression, =| repressed expression, --- binding, -+- dissociation, ..> indirect effect, -/- lost interaction, ... state change.
* Triiodothyronine -> the complex of ITGB3 + ITGAV
* the complex of ITGB3 + ITGAV -> PLCB3 group (PLCB3, PLCB4, PLCB1, PLCB2, PLCD1, PLCD4, PLCD3, PLCE1, PLCG1, PLCG2, PLCZ1); HRAS group (HRAS, KRAS, NRAS, 127537819 [KRAS], 127537860 [KRAS], 127538037 [KRAS], 127538119 [KRAS], 127538128 [KRAS], 127538787 [KRAS], 127538953 [KRAS], 127539191 [KRAS], 127539349 [KRAS], 127539435 [KRAS], 127539441 [KRAS], 127541495 [KRAS], 127564364 [KRAS], 127564665 [KRAS], 127564858 [KRAS], 127564890 [KRAS], 127564892 [KRAS], 127538788 [NRAS], 127538790 [NRAS], 127538791 [NRAS], 127538792 [NRAS], 127538794 [NRAS], 127541494 [NRAS]) (indirect effect)
* HRAS group -> RAF1
* RAF1 -> MAP2K1/MAP2K2 (phosphorylation)
* MAP2K1/MAP2K2 -> MAPK1/MAPK3 (phosphorylation)
* MAPK1/MAPK3 -> STAT1; TP53; ESR1; THRB (phosphorylation)
* MAPK1/MAPK3 -> ATP1A1 group (ATP1A1, ATP1B4, ATP1B3, ATP1B2, ATP1B1, FXYD2, 127559705 [ATP1A])
* PLCB3 group -> D-myo-Inositol 1,4,5-trisphosphate; Diacylglycerol
* Diacylglycerol -> PRKCA/PRKCB/PRKCG
* PRKCA/PRKCB/PRKCG -> MAPK1/MAPK3 (indirect effect)
* PRKCA/PRKCB/PRKCG -> SLC9A1 (phosphorylation)
* 3',5'-Cyclic AMP -> PRKACA group (PRKACA, PRKACB, 127543087 [PKA], 127548938 [PKA])
* PRKACA group -> MAP2K1/MAP2K2
* the complex of NCOR1 + SIN3A + HDAC1 group (HDAC1, HDAC2, HDAC3, 127555063 [HDAC1_2]) --- the complex of THRA/THRB + RXRA/RXRB/RXRG
* Triiodothyronine --- THRA/THRB
* Thyroxine -> the complex of ITGB3 + ITGAV
* Calcium cation -> PRKCA/PRKCB/PRKCG
* the complex of KAT2A + NCOA1/NCOA2/NCOA3 + EP300/CREBBP --- the complex of THRA/THRB + RXRA/RXRB/RXRG
* the complex of MED4 group (MED4, MED13L, MED14, MED16, MED24, MED27, MED30) + MED1 + MED4 group --- the complex of THRA/THRB + RXRA/RXRB/RXRG
* Triiodothyronine -> the complex of ITGB3 + ITGAV
* the complex of ITGB3 + ITGAV -> SRC
* SRC -> PIK3CA group (PIK3CA, PIK3CB, PIK3CD, PIK3R2, PIK3R1, PIK3R3) (phosphorylation)
* PIK3CA group -> ATP1A1 group (indirect effect)
* PIK3CA group -> Phosphatidylinositol-3,4,5-trisphosphate
* PIK3CA group -> THRA
* PIK3CA group => RCAN2; HIF1A (indirect effect)
* Phosphatidylinositol-3,4,5-trisphosphate -> AKT1/AKT2/AKT3
* AKT1/AKT2/AKT3 -> MDM2/127538796 [MDM2]; TBC1D4; PFKFB2 (phosphorylation)
* AKT1/AKT2/AKT3 -| GSK3B; TSC2; BAD; FOXO1; CASP9 (phosphorylation)
* TSC2 -| RHEB
* RHEB -> MTOR
* GSK3B -| CTNNB1 (phosphorylation)
* MDM2/127538796 [MDM2] -| TP53
* HIF1A => SLC2A1; PFKM/PFKP/PFKL
* THRB => CCND1; GATA4; RCAN1; HIF1A; MYC; MYH6/127551059 [MYH6_7]; PLN; WNT4; CTNNB1
* Triiodothyronine --- THRB; THRA
* THRB -> PIK3CA group
* PDPK1/127563028 [PDPK1] -> AKT1/AKT2/AKT3
* THRA => MYH6/127551059 [MYH6_7]; PLN; WNT4; CTNNB1; NOTCH1/NOTCH2/NOTCH3; BMP4
* Thyroxine --- THRA
* THRA -> ACTG1 group (ACTG1, ACTB, 127540814 [ACTB_G1], 127542395 [ACTB_G1], 127547611 [ACTB_G1], 127551984 [ACTB_G1])

Genes:
* WNT4 (127555742): wingless-type MMTV integration site family, member 4 [K00408]
* PFKM (127537829): ATP-dependent 6-phosphofructokinase, muscle type [K00850; EC 2.7.1.11]
* PFKP (127538403): ATP-dependent 6-phosphofructokinase, platelet type isoform X1 [K00850; EC 2.7.1.11]
* PFKL (127562454): ATP-dependent 6-phosphofructokinase, liver type [K00850; EC 2.7.1.11]
* PIK3CA (127552891): phosphatidylinositol 4,5-bisphosphate 3-kinase catalytic subunit alpha isoform isoform X1 [K00922; EC 2.7.1.153]
* PIK3CB (127554245): phosphatidylinositol 4,5-bisphosphate 3-kinase catalytic subunit beta isoform [K00922; EC 2.7.1.153]
* PIK3CD (127555896): phosphatidylinositol 4,5-bisphosphate 3-kinase catalytic subunit delta isoform [K00922; EC 2.7.1.153]
* PLCG1 (127550395): 1-phosphatidylinositol 4,5-bisphosphate phosphodiesterase gamma-1 isoform X1 [K01116; EC 3.1.4.11]
* FXYD2 (127555037): sodium/potassium-transporting ATPase subunit gamma (FXYD domain-containing ion transport regulator 2) [K01538]
* ATP1A1 (127559247): sodium/potassium-transporting ATPase subunit alpha-1 [K01539; EC 7.2.2.13]
* 127559705: sodium/potassium-transporting ATPase subunit alpha-2 [K01539; EC 7.2.2.13]
* ATP1B4 (127542493): protein ATP1B4 isoform X1 [K01540]
* ATP1B3 (127552997): sodium\/potassium-transporting ATPase subunit beta-3 [K01540]
* ATP1B2 (127560871): sodium\/potassium-transporting ATPase subunit beta-2 [K01540]
* ATP1B1 (127562932): sodium\/potassium-transporting ATPase subunit beta-1 isoform X1 [K01540]
* DIO1 (127563296): type I thyroxine 5'-deiodinase [K01562; EC 1.21.99.4]
* CTNNB1 (127539437): catenin beta-1 isoform X1 [K02105]
* BAD (127540994): bcl2-associated agonist of cell death [K02158]
* NOTCH1 (127550977): Notch 1 [K02599]
* PIK3R2 (127545225): phosphatidylinositol 3-kinase regulatory subunit beta [K02649]
* PIK3R1 (127558297): phosphatidylinositol 3-kinase regulatory subunit alpha isoform X1 [K02649]
* PIK3R3 (127563398): phosphatidylinositol 3-kinase regulatory subunit gamma isoform X1 [K02649]
* PRKCA (127560569): protein kinase C alpha type [K02677; EC 2.7.11.13]
* HRAS (127540068): GTPase HRas [K02833]
* GSK3B (127554112): glycogen synthase kinase-3 beta isoform X1 [K03083; EC 2.7.11.26]
* 127543087: cAMP-dependent protein kinase catalytic subunit alpha [K04345; EC 2.7.11.11]
* PRKACA (127544835): cAMP-dependent protein kinase catalytic subunit alpha [K04345; EC 2.7.11.11]
* 127548938: cAMP-dependent protein kinase catalytic subunit alpha-like [K04345; EC 2.7.11.11]
* PRKACB (127563015): cAMP-dependent protein kinase catalytic subunit beta isoform X1 [K04345; EC 2.7.11.11]
* RAF1 (127552087): RAF proto-oncogene serine/threonine-protein kinase isoform X1 [K04366; EC 2.7.11.1]
* MAP2K1 (127551242): dual specificity mitogen-activated protein kinase kinase 1 [K04368; EC 2.7.12.2]
* MAP2K2 (127544950): dual specificity mitogen-activated protein kinase kinase 2 [K04369; EC 2.7.12.2]
* MAPK1 (127545795): mitogen-activated protein kinase 1 isoform X1 [K04371; EC 2.7.11.24]
* MAPK3 (127556083): mitogen-activated protein kinase 3 [K04371; EC 2.7.11.24]
* MYC (127544452): myc proto-oncogene protein [K04377]
* CASP9 (127555841): caspase-9 [K04399; EC 3.4.22.62]
* TP53 (127560870): cellular tumor antigen p53 isoform X1 [K04451]
* AKT1 (127549861): RAC-alpha serine/threonine-protein kinase [K04456; EC 2.7.11.1]
* AKT2 (127556193): RAC-beta serine/threonine-protein kinase [K04456; EC 2.7.11.1]
* AKT3 (127559596): RAC-gamma serine/threonine-protein kinase isoform X1 [K04456; EC 2.7.11.1]
* EP300 (127538400): histone acetyltransferase p300 isoform X1 [K04498; EC 2.3.1.48]
* CREBBP (127542170): CREB-binding protein [K04498; EC 2.3.1.48]
* CCND1 (127539835): G1/S-specific cyclin-D1 [K04503]
* NCOR1 (127558772): nuclear receptor co-repressor 1 [K04650]
* BMP4 (127549714): bone morphogenetic protein 4 [K04662]
* THRA (127560198): thyroid hormone receptor alpha isoform X1 [K05547]
* 127540814: actin-3 isoform X1 [K05692]
* 127542395: actin, cytoplasmic 1-like [K05692]
* 127547611: actin, cytoskeletal 4-like [K05692]
* 127551984: actin, cytoplasmic type 5 [K05692]
* ACTG1 (127560651): actin, cytoplasmic 2 [K05692]
* ACTB (127563434): actin, cytoplasmic 1 isoform X1 [K05692]
* SRC (127550415): proto-oncogene tyrosine-protein kinase Src isoform X1 [K05704; EC 2.7.10.2]
* SLC9A1 (127555631): solute carrier family 9 (sodium/hydrogen exchanger), member 1 [K05742]
* PLN (127562152): phospholamban [K05852]
* PLCD1 (127549721): 1-phosphatidylinositol 4,5-bisphosphate phosphodiesterase delta-1 isoform X1 [K05857; EC 3.1.4.11]
* PLCD4 (127553102): 1-phosphatidylinositol 4,5-bisphosphate phosphodiesterase delta-4 isoform X1 [K05857; EC 3.1.4.11]
* PLCD3 (127560364): 1-phosphatidylinositol 4,5-bisphosphate phosphodiesterase delta-3 [K05857; EC 3.1.4.11]
* PLCB3 (127539641): 1-phosphatidylinositol 4,5-bisphosphate phosphodiesterase beta-3 isoform X1 [K05858; EC 3.1.4.11]
* PLCB4 (127548499): 1-phosphatidylinositol 4,5-bisphosphate phosphodiesterase beta-4 isoform X1 [K05858; EC 3.1.4.11]
* PLCB1 (127548500): 1-phosphatidylinositol 4,5-bisphosphate phosphodiesterase beta-1 isoform X1 [K05858; EC 3.1.4.11]
* PLCB2 (127549225): 1-phosphatidylinositol 4,5-bisphosphate phosphodiesterase beta-2 isoform X1 [K05858; EC 3.1.4.11]
* PLCG2 (127548673): 1-phosphatidylinositol 4,5-bisphosphate phosphodiesterase gamma-2 [K05859; EC 3.1.4.11]
* PLCE1 (127551712): 1-phosphatidylinositol 4,5-bisphosphate phosphodiesterase epsilon-1 isoform X1 [K05860; EC 3.1.4.11]
* PLCZ1 (127538660): 1-phosphatidylinositol 4,5-bisphosphate phosphodiesterase zeta-1 [K05861; EC 3.1.4.11]
* KAT2A (127560129): histone acetyltransferase KAT2A isoform X1 [K06062; EC 2.3.1.48]
* 127555063: histone deacetylase 2-like [K06067; EC 3.5.1.98]
* HDAC1 (127555505): histone deacetylase 1 [K06067; EC 3.5.1.98]
* HDAC2 (127562109): histone deacetylase 2 [K06067; EC 3.5.1.98]
* PDPK1 (127542756): 3-phosphoinositide-dependent protein kinase 1 isoform X1 [K06276; EC 2.7.11.1]
* 127563028: LOW QUALITY PROTEIN: 3-phosphoinositide-dependent protein kinase 1-like [K06276; EC 2.7.11.1]
* ITGAV (127554490): integrin alpha-V isoform X1 [K06487]
* ITGB3 (127560390): integrin beta-3 [K06493]
* 127538796: E3 ubiquitin-protein ligase Mdm2-like [K06643; EC 2.3.2.27]
* MDM2 (127564477): E3 ubiquitin-protein ligase Mdm2 isoform X1 [K06643; EC 2.3.2.27]
* FOXO1 (127555224): forkhead box protein O1 [K07201]
* MTOR (127555875): serine/threonine-protein kinase mTOR [K07203; EC 2.7.11.1]
* TSC2 (127543419): tuberin isoform X1 [K07207]
* RHEB (127539348): GTP-binding protein Rheb [K07208]
* SLC2A1 (127555557): MFS transporter, SP family, solute carrier family 2 (facilitated glucose transporter), member 1 [K07299]
* DIO3 (127549901): thyroxine 5-deiodinase [K07754; EC 1.21.99.3]
* 127537819: GTPase NRas-like [K07827]
* 127537860: GTPase NRas-like [K07827]
* 127538037: ras-like protein [K07827]
* 127538119: ras-like protein [K07827]
* 127538128: LOW QUALITY PROTEIN: ras-like protein [K07827]
* 127538787: ras-like protein [K07827]
* 127538953: ras-like protein [K07827]
* 127539191: ras-like protein [K07827]
* 127539349: GTPase NRas-like [K07827]
* 127539435: ras-like protein [K07827]
* 127539441: ras protein let-60-like [K07827]
* 127541495: ras-like protein [K07827]
* 127564364: ras-like protein [K07827]
* 127564665: ras-like protein [K07827]
* KRAS (127564806): GTPase KRas isoform X1 [K07827]
* 127564858: GTPase KRas-like [K07827]
* 127564890: ras-like protein [K07827]
* 127564892: GTPase NRas-like [K07827]
* 127538788: GTPase NRas-like [K07828]
* 127538790: GTPase NRas-like [K07828]
* 127538791: GTPase NRas-like [K07828]
* 127538792: GTPase NRas-like [K07828]
* 127538794: GTPase NRas-like [K07828]
* 127541494: ras-like protein [K07828]
* NRAS (127559280): GTPase NRas [K07828]
* SLC16A10 (127562098): MFS transporter, MCT family, solute carrier family 16 (monocarboxylic acid transporters), member 10 [K08187]
* SLC16A2 (127543275): MFS transporter, MCT family, solute carrier family 16 (monocarboxylic acid transporters), member 2 [K08231]
* HIF1A (127549601): hypoxia-inducible factor 1-alpha [K08268]
* THRB (127564959): thyroid hormone receptor beta isoform X1 [K08362]
* RXRA (127550965): retinoic acid receptor RXR-alpha isoform X1 [K08524]
* RXRB (127561126): retinoic acid receptor RXR-beta [K08525]
* RXRG (127562964): retinoic acid receptor RXR-gamma [K08526]
* ESR1 (127562338): estrogen receptor isoform X1 [K08550]
* SLCO1C1 (127537970): solute carrier organic anion transporter family, member 1C [K08747]
* NCOA1 (127548785): nuclear receptor coactivator 1 isoform X1 [K09101; EC 2.3.1.48]
* GATA4 (127548521): transcription factor GATA-4 [K09183]
* STAT1 (127554459): signal transducer and activator of transcription 1-alpha/beta isoform X1 [K11220]
* NCOA2 (127543783): nuclear receptor coactivator 2 isoform X1 [K11255]
* NCOA3 (127548884): nuclear receptor coactivator 3 [K11256; EC 2.3.1.48]
* HDAC3 (127550037): histone deacetylase 3 [K11404; EC 3.5.1.98]
* SIN3A (127551962): paired amphipathic helix protein Sin3a [K11644]
* MED30 (127544391): mediator of RNA polymerase II transcription subunit 30 [K15143]
* MED1 (127560222): mediator of RNA polymerase II transcription subunit 1 [K15144]
* MED4 (127555184): mediator of RNA polymerase II transcription subunit 4 [K15146]
* MED14 (127553917): mediator of RNA polymerase II transcription subunit 14 [K15156]
* MED16 (127545086): mediator of RNA polymerase II transcription subunit 16 [K15159]
* MED13L (127548611): mediator of RNA polymerase II transcription subunit 13-like [K15164]
* MED24 (127560199): mediator of RNA polymerase II transcription subunit 24 [K15167]
* MED27 (127550918): mediator of RNA polymerase II transcription subunit 27 [K15170]
* MYH6 (127551058): myosin-6 [K17751]
* 127551059: myosin-7 isoform X1 [K17751]
* RCAN1 (127553860): calcipressin-1 isoform X1 [K17901]
* TBC1D4 (127553314): TBC1 domain family member 4 isoform X1 [K17902]
* RCAN2 (127561817): calcipressin-2 [K17903]
* DIO2 (127549443): type II thyroxine 5'-deiodinase [K17904; EC 1.21.99.4]
* PFKFB2 (127562618): 6-phosphofructo-2-kinase/fructose-2, 6-bisphosphatase 2 isoform X1 [K19029; EC 2.7.1.105, 3.1.3.46]
* PRKCB (127541963): protein kinase C beta type isoform X1 [K19662; EC 2.7.11.13]
* PRKCG (127556522): protein kinase C gamma type [K19663; EC 2.7.11.13]
* NOTCH2 (127559191): Notch 2 [K20994]
* NOTCH3 (127545017): Notch 3 [K20995]
